Biotin metabolism - Nocardia mangyaensis
KEGG pathway nsl00780
Organism: Nocardia mangyaensis (Prokaryotes > Bacteria > Actinomycetota > Nocardia)
Genes are placed on KEGG's reference pathway by orthology. The organism may not use every step.
Class: Metabolism > Metabolism of cofactors and vitamins

Biotin (vitamin H or vitamin B7) is the essential cofactor of biotin-dependent carboxylases, such as pyruvate carboxylase and acetyl-CoA carboxylase. Mammals cannot synthesize biotin, while in bacteria, fungi, and plants it is synthesized from pimelate thioester through different pathways. In E. coli and many organisms, pimelate thioester is derived from malonyl-ACP. The pathway starts with the methylation to malonyl-ACP methyl ester, followed by the fatty acid chain elongation cycle to form pimeloyl-ACP methyl ester, which is then demethylated to form pimeloyl-ACP. Pimeloyl-ACP is converted to biotin through the final four steps in the biotin bicyclic ring assembly, which are conserved among biotin-producing organisms. In B. subtilis, biotin is derived from pimeloyl-ACP formed by oxidative cleavage of long-chain acyl-ACPs. Some bacteria synthesize biotin from pimeloyl-CoA derived from pimelate. Biotin is covalently attached to biotin-dependent carboxylase by biotin protein ligase, also known as holocarboxylase synthase in mammals, to form an active holocarboxylase. After degradation of the biotinylated carboxylase into biocytin, it is further degraded by biotinidase to release free biotin, which is recycled in holocarboxylase synthesis. Biotin is catabolized by beta-oxidation of the valeric acid side chain or oxidation of sulfur in the heterocyclic ring.

[Biotin biosynthesis, pimeloyl-ACP/CoA => biotin (module M00123, complete in this genome)]
Step 1: Pimeloyl-[acyl-carrier protein] => 8-Amino-7-oxononanoate. Pimeloyl-[acyl-carrier protein] + L-Alanine <=> 8-Amino-7-oxononanoate + Acyl-carrier protein + CO2 (R10124, EC 2.3.1.47). Catalysed by 8-amino-7-oxononanoate synthase: BOX37_09340, BOX37_14830.
Step 2: New starting compound: Pimeloyl-CoA => 8-Amino-7-oxononanoate. Pimeloyl-CoA + L-Alanine <=> 8-Amino-7-oxononanoate + CoA + CO2 (R03210, EC 2.3.1.47). Catalysed by 8-amino-7-oxononanoate synthase: BOX37_09340, BOX37_14830.
Step 3: 8-Amino-7-oxononanoate => 7,8-Diaminononanoate. S-Adenosyl-L-methionine + 8-Amino-7-oxononanoate <=> S-Adenosyl-4-methylthio-2-oxobutanoate + 7,8-Diaminononanoate (R03231, EC 2.6.1.62). Catalysed by adenosylmethionine---8-amino-7-oxononanoate aminotransferase: BOX37_09335.
Step 4: 7,8-Diaminononanoate => Dethiobiotin. ATP + 7,8-Diaminononanoate + CO2 <=> ADP + Orthophosphate + Dethiobiotin (R03182, EC 6.3.3.3). Catalysed by dethiobiotin synthetase: BOX37_09345.
Step 5: Dethiobiotin => Biotin. Dethiobiotin + Sulfur donor + 2 S-Adenosyl-L-methionine + 2 e- + 2 H+ <=> Biotin + 2 L-Methionine + 2 5'-Deoxyadenosine (R01078, EC 2.8.1.6). Catalysed by biotin synthase: BOX37_09390.

[Further reactions]
Malonyl-[acp] methyl ester => 3-Ketoglutaryl-[acp] methyl ester. Malonyl-[acp] methyl ester + Malonyl-[acyl-carrier protein] <=> 3-Ketoglutaryl-[acp] methyl ester + CO2 + Acyl-carrier protein (R10115, EC 2.3.1.179). Catalysed by 3-oxoacyl-[acyl-carrier-protein] synthase II: BOX37_09830.
3-Ketoglutaryl-[acp] methyl ester => 3-Hydroxyglutaryl-[acp] methyl ester. 3-Ketoglutaryl-[acp] methyl ester + NADPH + H+ <=> 3-Hydroxyglutaryl-[acp] methyl ester + NADP+ (R10116, EC 1.1.1.100). Catalysed by 3-oxoacyl-[acyl-carrier protein] reductase: BOX37_06585, BOX37_11555, BOX37_18405, BOX37_31370.
Glutaryl-[acp] methyl ester => 3-Ketopimeloyl-[acp] methyl ester. Glutaryl-[acp] methyl ester + Malonyl-[acyl-carrier protein] <=> 3-Ketopimeloyl-[acp] methyl ester + CO2 + Acyl-carrier protein (R10119, EC 2.3.1.179). Catalysed by 3-oxoacyl-[acyl-carrier-protein] synthase II: BOX37_09830.
3-Ketopimeloyl-[acp] methyl ester => 3-Hydroxypimeloyl-[acp] methyl ester. 3-Ketopimeloyl-[acp] methyl ester + NADPH + H+ <=> 3-Hydroxypimeloyl-[acp] methyl ester + NADP+ (R10120, EC 1.1.1.100). Catalysed by 3-oxoacyl-[acyl-carrier protein] reductase: BOX37_06585, BOX37_11555, BOX37_18405, BOX37_31370.
8-Amino-7-(carboxyamino)nonanoate => Dethiobiotin. 8-Amino-7-(carboxyamino)nonanoate + ATP <=> Dethiobiotin + ADP + Orthophosphate (R12934, EC 6.3.3.3). Catalysed by dethiobiotin synthetase: BOX37_09345.
Biotin => Biotinyl-5'-AMP. ATP + Biotin <=> Diphosphate + Biotinyl-5'-AMP (R01074, EC 6.3.4.15). Catalysed by BirA family transcriptional regulator, biotin operon repressor / biotin---[acetyl-CoA-carboxylase] ligase: BOX37_04875.
Biotinyl-5'-AMP => Holo-[carboxylase]. Biotinyl-5'-AMP + Apo-[carboxylase] <=> AMP + Holo-[carboxylase] (R05145, EC 6.3.4.15). Catalysed by BirA family transcriptional regulator, biotin operon repressor / biotin---[acetyl-CoA-carboxylase] ligase: BOX37_04875.

[Compounds on the reference map, across all species]
L-Lysine; Urea; Biotin; 7,8-Diaminononanoate; Pimeloyl-CoA; 8-Amino-7-oxononanoate; Malonyl-[acyl-carrier protein]; Biotinyl-CoA; Dethiobiotin; Pimelate; Biocytin; Biotinyl-5'-AMP; Holo-[carboxylase]; Malonyl-[acp] methyl ester; Pimeloyl-[acyl-carrier protein]; Pimeloyl-[acyl-carrier protein] methyl ester; 3-Ketoglutaryl-[acp] methyl ester; 3-Hydroxyglutaryl-[acp] methyl ester; Enoylglutaryl-[acp] methyl ester; Glutaryl-[acp] methyl ester; 3-Ketopimeloyl-[acp] methyl ester; 3-Hydroxypimeloyl-[acp] methyl ester; Enoylpimeloyl-[acp] methyl ester; Bisnorbiotin; Tetranorbiotin; Biotin sulfoxide; Biotin sulfone; Long-chain acyl-[acyl-carrier protein]; 8-Amino-7-(carboxyamino)nonanoate

[Modules complete in this genome]
Biotin biosynthesis, pimeloyl-ACP/CoA => biotin (M00123)

[Related pathways]
Fatty acid biosynthesis; Lysine degradation
